Target: DNAJC16
Organism: Homo sapiens
Evidence: text mining, prediction, high-throughput screens or automatic expansion of pathway diagrams; not curated as such by hand
Identifier: Q9Y2G8
Protein name: DnaJ homolog subfamily C member 16

Text-mined or predicted regulation:
MITF (Microphthalmia-associated transcription factor) regulates transcription of DNAJC16 [PAZAR, DoRothEA confidence D; PMID 21258399]
Transcription factors without a cited paper, each regulates transcription of DNAJC16: CTCF, EGR1, FOS [PAZAR, DoRothEA confidence D]; FOXA1 [JASPAR, PAZAR, DoRothEA confidence C]; FOXJ2 [JASPAR, ReMap, DoRothEA confidence C]; MAX, USF1 [ENCODE-proximal]; SP2 [ReMap, DoRothEA confidence D]